One subsystem of Path2Models BMID000000141621, a genome-scale metabolic model of Pyrobaculum arsenaticum (strain DSM 13514 / JCM 11321): 1 reaction and 1 gene.
The model assigns no subsystems; reactions are grouped by the KEGG pathway of their KEGG reaction, so a group may be only a fragment of its pathway. Arrows are two-way because the pipeline did not curate directions.

1. ATP:D-glucose 6-phosphotransferase, EC 2.7.1.1, 2.7.1.2
   H(+) + beta-D-glucose 6-phosphate(2-) + ADP <-> ATP + D-glucopyranose  (intracellular)
   Genes: PARS_RS09455 [Pars_1872]

Subsystem: Butirosin and neomycin biosynthesis